# Solute transport > primary active transport > ABC superfamily > ABC2 family > subfamily ABCG transporter

Organism: Musa acuminata
Source: MapMan bin assignment (PLAZA 5.0)

Genes assigned to this bin (54):
Ma01_g01320, Ma01_g03350, Ma01_g03380, Ma01_g04230, Ma01_g08050, Ma01_g11670, Ma01_g12530, Ma02_g04610, Ma02_g06540, Ma02_g08730, Ma03_g00960, Ma03_g21230, Ma04_g00350, Ma04_g00370, Ma04_g05570, Ma04_g12030, Ma04_g16580, Ma04_g24420, Ma05_g05950, Ma05_g10580, Ma05_g19730, Ma05_g19740, Ma05_g22190, Ma05_g30820, Ma06_g03830,
Ma06_g05720, Ma06_g07390, Ma06_g10380, Ma06_g10390, Ma06_g26010, Ma06_g27250, Ma06_g34970, Ma06_g36450, Ma07_g08490, Ma07_g10470, Ma08_g01960, Ma08_g04580, Ma08_g07520, Ma08_g13010, Ma08_g32930, Ma08_g34820, Ma09_g00290, Ma09_g01470, Ma09_g02930, Ma09_g08290, Ma09_g15640, Ma10_g00180, Ma10_g20030, Ma10_g24650, Ma11_g01890,
Ma11_g10040, Ma11_g10440, Ma11_g15580, Ma11_g22490

Identifier: 24.1.3.2.2
Parent bin: Solute transport > primary active transport > ABC superfamily > ABC2 family
